Pathway: Naphthalene degradation - Candidatus Paraimprobicoccus trichonymphae
KEGG pathway ptrh00626
Organism: Candidatus Paraimprobicoccus trichonymphae (Prokaryotes > Bacteria > Clostridia > Paraimprobicoccus)
Genes are placed on KEGG's reference pathway by orthology. The organism may not use every step.
Class: Metabolism > Xenobiotics biodegradation and metabolism

[Reactions]
  1-Hydroxymethylnaphthalene => 1-Naphthaldehyde. 1-Hydroxymethylnaphthalene + NAD+ <=> 1-Naphthaldehyde + NADH + H+ (R06917, EC 1.1.1.1). Catalysed by acetaldehyde dehydrogenase / alcohol dehydrogenase: RsTaC01_0496.
  (2-Naphthyl)methanol => 2-Naphthaldehyde. (2-Naphthyl)methanol + NAD+ <=> 2-Naphthaldehyde + NADH + H+ (R06927, EC 1.1.1.1). Catalysed by acetaldehyde dehydrogenase / alcohol dehydrogenase: RsTaC01_0496.
